L-arginine biosynthesis in Botryotinia narcissicola

Class: Amino-acid biosynthesis. Proteins placed by automatic annotation (unreviewed entries).

Sub-pathway: L-arginine from L-ornithine and carbamoyl phosphate
Step 3 of 3: argininosuccinate lyase (EC 4.3.2.1). Genes: BOTNAR_0049g00230 (A0A4Z1J087)
  2-(N(omega)-L-arginino)succinate = fumarate + L-arginine [RHEA:24020]

Sub-pathway: N(2)-acetyl-L-ornithine from L-glutamate
Step 1 of 4: amino-acid N-acetyltransferase (EC 2.3.1.1); glutamate N-acetyltransferase (EC 2.3.1.35). Genes: BOTNAR_0410g00070 (A0A4Z1HMV9), BOTNAR_0028g00370 (A0A4Z1J4W1)
  L-glutamate + acetyl-CoA = N-acetyl-L-glutamate + CoA + H(+) [RHEA:24292]
  N(2)-acetyl-L-ornithine + L-glutamate = N-acetyl-L-glutamate + L-ornithine [RHEA:15349]

Not placed at a step:
Other members. Genes: BOTNAR_0455g00040 (A0A4Z1HVY3), BOTNAR_0077g00330 (A0A4Z1IVS8), BOTNAR_0097g00030 (A0A4Z1J3H6)
